Pyridoxine 5'-phosphate biosynthesis in Austrofundulus limnaeus

Class: Cofactor biosynthesis. Proteins placed by automatic annotation (unreviewed entries).

Sub-pathway: pyridoxine 5'-phosphate from D-erythrose 4-phosphate
Step 3 of 5: phosphoserine transaminase (EC 2.6.1.52). Genes: psat1 (A0A2I4BHG5)
  O-phospho-L-serine + 2-oxoglutarate = 3-phosphooxypyruvate + L-glutamate [RHEA:14329]
  4-(phosphooxy)-L-threonine + 2-oxoglutarate = (R)-3-hydroxy-2-oxo-4-phosphooxybutanoate + L-glutamate [RHEA:16573]
